2-deoxy-D-ribose 1-phosphate degradation in Treponema porcinum

Class: Carbohydrate degradation. Proteins placed by automatic annotation (unreviewed entries).

Sub-pathway: D-glyceraldehyde 3-phosphate and acetaldehyde from 2-deoxy-alpha-D-ribose 1-phosphate
Step 2 of 2: deoxyribose-phosphate aldolase (EC 4.1.2.4). Genes: deoC (SAMN02745149_01145, A0A1T4KDT4)
  2-deoxy-D-ribose 5-phosphate = D-glyceraldehyde 3-phosphate + acetaldehyde [RHEA:12821]
